# Pentose phosphate pathway - Streptomyces subrutilus
KEGG pathway ssub00030
Organism: Streptomyces subrutilus (Prokaryotes > Bacteria > Actinomycetota > Streptomyces)
The steps and any description are KEGG's general ones. This genome's genes are matched to them by orthology.
Class: Metabolism > Carbohydrate metabolism

Pentose phosphate pathway (Pentose phosphate cycle) (module M00004, complete in this genome)
(1) beta-D-Glucose 6-phosphate => D-Glucono-1,5-lactone 6-phosphate. beta-D-Glucose 6-phosphate + NADP+ <=> D-Glucono-1,5-lactone 6-phosphate + NADPH + H+ (R02736, EC 1.1.1.363, 1.1.1.49). Catalysed by glucose-6-phosphate 1-dehydrogenase: zwf (CP968_03610), CP968_25095. Alternatively: beta-D-Glucose 6-phosphate + NAD+ <=> D-Glucono-1,5-lactone 6-phosphate + NADH + H+ (R10907, EC 1.1.1.363). Catalysed by glucose-6-phosphate 1-dehydrogenase: zwf, CP968_25095.
(2) D-Glucono-1,5-lactone 6-phosphate => 6-Phospho-D-gluconate. D-Glucono-1,5-lactone 6-phosphate + H2O <=> 6-Phospho-D-gluconate (R02035, EC 3.1.1.31). Catalysed by 6-phosphogluconolactonase: pgl (CP968_25085).
(3) 6-Phospho-D-gluconate => D-Ribulose 5-phosphate. 6-Phospho-D-gluconate + NADP+ <=> D-Ribulose 5-phosphate + CO2 + NADPH + H+ (R01528, EC 1.1.1.44). Catalysed by 6-phosphogluconate dehydrogenase: gndA (CP968_05595), gnd (CP968_16970). Alternatively: 6-Phospho-D-gluconate + NAD+ <=> D-Ribulose 5-phosphate + CO2 + NADH + H+ (R10221, EC 1.1.1.343). Catalysed by 6-phosphogluconate dehydrogenase: gndA, gnd.
(4) D-Ribulose 5-phosphate <=> D-Xylulose 5-phosphate (R01529, EC 5.1.3.1). Catalysed by ribulose-phosphate 3-epimerase: rpe (CP968_27250).
(5) From the product of step 3: D-Ribulose 5-phosphate <=> D-Ribose 5-phosphate. D-Ribose 5-phosphate <=> D-Ribulose 5-phosphate (R01056, EC 5.3.1.6). Catalysed by ribose 5-phosphate isomerase B: CP968_21925.
(6) D-Ribose 5-phosphate + D-Xylulose 5-phosphate <=> Sedoheptulose 7-phosphate + D-Glyceraldehyde 3-phosphate. Sedoheptulose 7-phosphate + D-Glyceraldehyde 3-phosphate <=> D-Ribose 5-phosphate + D-Xylulose 5-phosphate (R01641, EC 2.2.1.1). Catalysed by transketolase: CP968_06285, CP968_25105.
(7) Sedoheptulose 7-phosphate + D-Glyceraldehyde 3-phosphate <=> D-Erythrose 4-phosphate + D-Fructose 6-phosphate (R08575, EC 2.2.1.2). Catalysed by transaldolase: tal (CP968_01135), CP968_15800, tal (CP968_25100).
(8) D-Erythrose 4-phosphate + D-Xylulose 5-phosphate <=> D-Fructose 6-phosphate + D-Glyceraldehyde 3-phosphate. D-Fructose 6-phosphate + D-Glyceraldehyde 3-phosphate <=> D-Erythrose 4-phosphate + D-Xylulose 5-phosphate (R01067, EC 2.2.1.1). Catalysed by transketolase: CP968_06285, CP968_25105.
(9) D-Fructose 6-phosphate <=> alpha-D-Glucose 6-phosphate. alpha-D-Glucose 6-phosphate <=> D-Fructose 6-phosphate (R13199, EC 5.3.1.9). Catalysed by glucose-6-phosphate isomerase: CP968_25080.
(10) alpha-D-Glucose 6-phosphate <=> beta-D-Glucose 6-phosphate (R02739, EC 5.3.1.9). Catalysed by glucose-6-phosphate isomerase: CP968_25080.

Formaldehyde assimilation, ribulose monophosphate pathway (module M00345, partly present)
(1) D-Ribulose 5-phosphate + Formaldehyde <=> D-arabino-Hex-3-ulose 6-phosphate. Reaction R05338. No gene is listed for this step.
(2) D-arabino-Hex-3-ulose 6-phosphate <=> D-Fructose 6-phosphate. Reaction R05339. No gene is listed for this step.
(3) D-Fructose 6-phosphate => D-Fructose 1,6-bisphosphate. ATP + D-Fructose 6-phosphate <=> ADP + D-Fructose 1,6-bisphosphate (R00756, EC 2.7.1.11). Catalysed by ATP-dependent phosphofructokinase / diphosphate-dependent phosphofructokinase: CP968_10655, CP968_24075, CP968_28375.
(4) D-Fructose 1,6-bisphosphate <=> D-Glyceraldehyde 3-phosphate. D-Fructose 1,6-bisphosphate <=> Glycerone phosphate + D-Glyceraldehyde 3-phosphate (R01068, EC 4.1.2.13). Catalysed by fructose-bisphosphate aldolase, class II: CP968_15835, CP968_28825, CP968_29730.

Further reactions
  2-Dehydro-3-deoxy-6-phospho-D-gluconate <=> D-Glyceraldehyde 3-phosphate + Pyruvate (R05605, EC 4.1.2.14). Catalysed by 2-dehydro-3-deoxyphosphogluconate aldolase / (4S)-4-hydroxy-2-oxoglutarate aldolase: CP968_03760.
  D-Ribose 5-phosphate <=> 5-Phospho-alpha-D-ribose 1-diphosphate. ATP + D-Ribose 5-phosphate <=> AMP + 5-Phospho-alpha-D-ribose 1-diphosphate (R01049, EC 2.7.6.1). Catalysed by ribose-phosphate pyrophosphokinase: CP968_19935.
  2-Dehydro-3-deoxy-D-gluconate => 2-Dehydro-3-deoxy-6-phospho-D-gluconate. ATP + 2-Dehydro-3-deoxy-D-gluconate <=> ADP + 2-Dehydro-3-deoxy-6-phospho-D-gluconate (R01541, EC 2.7.1.45). Catalysed by 2-dehydro-3-deoxygluconokinase: CP968_03755.
  D-Xylulose 5-phosphate => D-Glyceraldehyde 3-phosphate. D-Xylulose 5-phosphate + Orthophosphate <=> Acetyl phosphate + D-Glyceraldehyde 3-phosphate + H2O (R01621, EC 4.1.2.9). Catalysed by xylulose-5-phosphate/fructose-6-phosphate phosphoketolase: CP968_33225.
  D-Fructose 6-phosphate <=> D-Fructose 1,6-bisphosphate. Diphosphate + D-Fructose 6-phosphate <=> Orthophosphate + D-Fructose 1,6-bisphosphate (R00764, EC 2.7.1.90). Catalysed by ATP-dependent phosphofructokinase / diphosphate-dependent phosphofructokinase: CP968_10655, CP968_24075, CP968_28375.
  D-Fructose 1,6-bisphosphate => D-Fructose 6-phosphate. D-Fructose 1,6-bisphosphate + H2O <=> D-Fructose 6-phosphate + Orthophosphate (R00762, EC 3.1.3.11). Catalysed by fructose-1,6-bisphosphatase II: glpX (CP968_12430).
  alpha-D-Glucose 6-phosphate <=> beta-D-Fructose 6-phosphate (R02740, EC 5.3.1.9). Catalysed by glucose-6-phosphate isomerase: CP968_25080.
  D-Gluconic acid => 6-Phospho-D-gluconate. ATP + D-Gluconic acid <=> ADP + 6-Phospho-D-gluconate (R01737, EC 2.7.1.12). Catalysed by gluconokinase: CP968_03045.
  D-Ribose <=> D-Ribose 5-phosphate. ATP + D-Ribose <=> ADP + D-Ribose 5-phosphate (R01051, EC 2.7.1.15). Catalysed by ribokinase: rbsK (CP968_24535), CP968_33470.
  beta-D-Glucose <=> D-Glucono-1,5-lactone. beta-D-Glucose + NAD+ <=> D-Glucono-1,5-lactone + NADH + H+ (R01520, EC 1.1.1.47). Catalysed by glucose 1-dehydrogenase: CP968_01855.
  beta-D-Glucose <=> D-Glucono-1,5-lactone. beta-D-Glucose + NADP+ <=> D-Glucono-1,5-lactone + NADPH + H+ (R01521, EC 1.1.1.47). Catalysed by glucose 1-dehydrogenase: CP968_01855.
  2-Deoxy-D-ribose 5-phosphate <=> D-Glyceraldehyde 3-phosphate. 2-Deoxy-D-ribose 5-phosphate <=> D-Glyceraldehyde 3-phosphate + Acetaldehyde (R01066, EC 4.1.2.4). Catalysed by deoxyribose-phosphate aldolase: deoC (CP968_13085).
  Deoxyribose <=> 2-Deoxy-D-ribose 5-phosphate. 2-Deoxy-D-ribose 5-phosphate + ADP <=> Deoxyribose + ATP (R02750, EC 2.7.1.15). Catalysed by ribokinase: rbsK, CP968_33470.

Modules complete in this genome
  Pentose phosphate pathway (Pentose phosphate cycle) (M00004)
  PRPP biosynthesis, ribose-5P => PRPP (M00005)
  Pentose phosphate pathway, oxidative phase, glucose-6P => ribulose-5P (M00006)
  Pentose phosphate pathway, non-oxidative phase, fructose-6P => ribose-5P (M00007)
